Bacterial cellulose biosynthesis in Burkholderia diffusa

Class: Glycan metabolism. Proteins placed by automatic annotation (unreviewed entries).

Member: cellulose synthase (UDP-forming) (EC 2.4.1.12). Genes: BDI24065_00895 (A0A6P2HYH5)
  [(1->4)-beta-D-glucosyl](n) + UDP-alpha-D-glucose = [(1->4)-beta-D-glucosyl](n+1) + UDP + H(+) [RHEA:19929]
Other members. Genes: BDI24065_00891 (A0A6P2HVY3), BDI24065_00889 (A0A6P2HZ43)
